Protein lipoylation via exogenous pathway in Lachancea dasiensis

Class: Protein modification. Proteins placed by automatic annotation (unreviewed entries).

Other members. Genes: LADA_0E00958G (A0A1G4JAS4)
